A KEGG organism pathway
Organism: Ralstonia solanacearum PSI07 (Prokaryotes > Bacteria > Betaproteobacteria > Ralstonia)
Projected from a reference pathway through KEGG orthologs, so not all of it need apply to this organism.

Reaction sequence 1
(1) Chorismate <=> 4-Hydroxybenzoate. 4-Hydroxybenzoate + Pyruvate <=> Chorismate (R01302, EC 4.1.3.40). Catalysed by chorismate lyase: RPSI07_0729.
(2) 4-Hydroxybenzoate + all-trans-Polyprenyl diphosphate => 4-Hydroxy-3-polyprenylbenzoate. all-trans-Polyprenyl diphosphate + 4-Hydroxybenzoate <=> 4-Hydroxy-3-polyprenylbenzoate + Diphosphate (R05000, EC 2.5.1.39). Catalysed by 4-hydroxybenzoate polyprenyltransferase: ubiA (RPSI07_0826).
(3) 4-Hydroxy-3-polyprenylbenzoate => 2-Polyprenylphenol. 2-Polyprenylphenol + CO2 <=> 4-Hydroxy-3-polyprenylbenzoate (R04985, EC 4.1.1.98). Catalysed by 4-hydroxy-3-polyprenylbenzoate decarboxylase: ubiD (RPSI07_2631); flavin prenyltransferase: ubiX (RPSI07_0595).
(4) 2-Polyprenylphenol => 2-Polyprenyl-6-hydroxyphenol. 2-Polyprenylphenol + Prephenate + Acceptor <=> 2-Polyprenyl-6-hydroxyphenol + Phenylpyruvate + CO2 + Reduced acceptor (R13439, EC 1.97.1.15). Catalysed by 2-(all-trans-polyprenyl)phenol 6-hydroxylase (prephenate) UbiU: RPSI07_mp1520; 2-(all-trans-polyprenyl)phenol 6-hydroxylase (prephenate) UbiV: RPSI07_mp1519.
(5) 2-Polyprenyl-6-hydroxyphenol => 2-Polyprenyl-6-methoxyphenol. 2-Polyprenyl-6-hydroxyphenol + S-Adenosyl-L-methionine <=> 2-Polyprenyl-6-methoxyphenol + S-Adenosyl-L-homocysteine (R08769, EC 2.1.1.222). Catalysed by 2-polyprenyl-6-hydroxyphenyl methylase / 3-demethylubiquinone-9 3-methyltransferase: ubiG (RPSI07_2486).
(6) 2-Polyprenyl-6-methoxyphenol => 2-Methoxy-6-all-trans-polyprenyl-1,4-benzoquinol. 2-Polyprenyl-6-methoxyphenol + Prephenate + Acceptor <=> 2-Methoxy-6-all-trans-polyprenyl-1,4-benzoquinol + Phenylpyruvate + CO2 + Reduced acceptor (R13440, EC 1.97.1.15). Catalysed by 2-(all-trans-polyprenyl)phenol 6-hydroxylase (prephenate) UbiU: RPSI07_mp1520; 2-(all-trans-polyprenyl)phenol 6-hydroxylase (prephenate) UbiV: RPSI07_mp1519.
(7) 2-Methoxy-6-all-trans-polyprenyl-1,4-benzoquinol => 5-Methoxy-2-methyl-3-(all-trans-polyprenyl)benzene-1,4-diol. S-Adenosyl-L-methionine + 2-Methoxy-6-all-trans-polyprenyl-1,4-benzoquinol <=> S-Adenosyl-L-homocysteine + 5-Methoxy-2-methyl-3-(all-trans-polyprenyl)benzene-1,4-diol (R09737, EC 2.1.1.201). Catalysed by demethylmenaquinone methyltransferase / 2-methoxy-6-polyprenyl-1,4-benzoquinol methylase: ubiE (RPSI07_2911).
(8) 5-Methoxy-2-methyl-3-(all-trans-polyprenyl)benzene-1,4-diol => 3-Demethylubiquinol. 5-Methoxy-2-methyl-3-(all-trans-polyprenyl)benzene-1,4-diol + Prephenate + Acceptor <=> 3-Demethylubiquinol + Phenylpyruvate + CO2 + Reduced acceptor (R13441, EC 1.97.1.15). Catalysed by 2-(all-trans-polyprenyl)phenol 6-hydroxylase (prephenate) UbiU: RPSI07_mp1520; 2-(all-trans-polyprenyl)phenol 6-hydroxylase (prephenate) UbiV: RPSI07_mp1519.
(9) 3-Demethylubiquinol => Ubiquinol. S-Adenosyl-L-methionine + 3-Demethylubiquinol <=> S-Adenosyl-L-homocysteine + Ubiquinol (R12657, EC 2.1.1.64). Catalysed by 2-polyprenyl-6-hydroxyphenyl methylase / 3-demethylubiquinone-9 3-methyltransferase: ubiG.

Reaction sequence 2 (genes listed for only part of it)
(1) Chorismate <=> 4-Hydroxybenzoate. Reaction R01302 (RPSI07_0729), as in step 1 of reaction sequence 1.
(2) 4-Hydroxybenzoate + all-trans-Polyprenyl diphosphate => 4-Hydroxy-3-polyprenylbenzoate. Reaction R05000 (ubiA), as in step 2 of reaction sequence 1.
(3) 4-Hydroxy-3-polyprenylbenzoate => 2-Polyprenylphenol. Reaction R04985 (ubiD, ubiX), as in step 3 of reaction sequence 1.
(4) 2-Polyprenylphenol => 2-Polyprenyl-6-hydroxyphenol. Reaction R08768. No gene is listed for this step.
(5) 2-Polyprenyl-6-hydroxyphenol => 2-Polyprenyl-6-methoxyphenol. Reaction R08769 (ubiG), as in step 5 of reaction sequence 1.
(6) 2-Polyprenyl-6-methoxyphenol => 2-Methoxy-6-all-trans-polyprenyl-1,4-benzoquinol. 2-Polyprenyl-6-methoxyphenol + Oxygen <=> 2-Methoxy-6-all-trans-polyprenyl-1,4-benzoquinol + H2O (R12658, EC 1.14.13.-). Catalysed by 2-octaprenyl-6-methoxyphenol hydroxylase: ubiH (RPSI07_2856).
(7) 2-Methoxy-6-all-trans-polyprenyl-1,4-benzoquinol => 5-Methoxy-2-methyl-3-(all-trans-polyprenyl)benzene-1,4-diol. Reaction R09737 (ubiE), as in step 7 of reaction sequence 1.
(8) 5-Methoxy-2-methyl-3-(all-trans-polyprenyl)benzene-1,4-diol => 3-Demethylubiquinol. 5-Methoxy-2-methyl-3-(all-trans-polyprenyl)benzene-1,4-diol + Reduced acceptor + Oxygen <=> 3-Demethylubiquinol + Acceptor + H2O (R12067, EC 1.14.99.60). Catalysed by 3-demethoxyubiquinol 3-hydroxylase: RPSI07_0652.
(9) 3-Demethylubiquinol => Ubiquinol. Reaction R12657 (ubiG), as in step 9 of reaction sequence 1.

Further reactions
* Demethylmenaquinol => Menaquinol. Demethylmenaquinol + S-Adenosyl-L-methionine <=> Menaquinol + S-Adenosyl-L-homocysteine (R09736, EC 2.1.1.163). Catalysed by demethylmenaquinone methyltransferase / 2-methoxy-6-polyprenyl-1,4-benzoquinol methylase: ubiE.
* Phylloquinone => Phylloquinol. Phylloquinone + NADH + H+ <=> Phylloquinol + NAD+ (R03816, EC 1.6.5.2). Catalysed by NAD(P)H dehydrogenase (quinone): RPSI07_1216, wrbA (RPSI07_1647), RPSI07_mp0943; NAD(P)H dehydrogenase (quinone): RPSI07_mp0789.
* Links 2-Polyprenyl-3-methyl-6-methoxy-1,4-benzoquinone and 2-Polyprenyl-3-methyl-5-hydroxy-6-methoxy-1,4-benzoquinone. 2-Polyprenyl-3-methyl-6-methoxy-1,4-benzoquinone + Reduced acceptor + Oxygen <=> 2-Polyprenyl-3-methyl-5-hydroxy-6-methoxy-1,4-benzoquinone + Acceptor + H2O (R08775, EC 1.14.13.-). Catalysed by 3-demethoxyubiquinol 3-hydroxylase: RPSI07_0652.
* Menaquinone => Menaquinol. Menaquinone + H+ + NADH <=> Menaquinol + NAD+ (R02964, EC 1.6.5.2). Catalysed by NAD(P)H dehydrogenase (quinone): RPSI07_1216, wrbA, RPSI07_mp0943; NAD(P)H dehydrogenase (quinone): RPSI07_mp0789.
* 3-(4-Hydroxyphenyl)pyruvate => Homogentisate. 3-(4-Hydroxyphenyl)pyruvate + Oxygen <=> Homogentisate + CO2 (R02521, EC 1.13.11.27). Catalysed by 4-hydroxyphenylpyruvate dioxygenase: hpd (RPSI07_0384), RPSI07_0406, RPSI07_1325.
* 4-Hydroxybenzoyl-CoA => 4-Hydroxybenzoate. 4-Hydroxybenzoyl-CoA + H2O <=> 4-Hydroxybenzoate + CoA (R01301, EC 3.1.2.23). Catalysed by 4-hydroxybenzoyl-CoA thioesterase: RPSI07_mp0054.
* 2-Polyprenyl-6-methoxyphenol + Oxygen <=> 2-Polyprenyl-6-methoxy-1,4-benzoquinone + H2O (R08773, EC 1.14.13.-). Catalysed by 2-octaprenyl-6-methoxyphenol hydroxylase: ubiH.
* 2-Polyprenyl-6-methoxy-1,4-benzoquinone + S-Adenosyl-L-methionine <=> 2-Polyprenyl-3-methyl-6-methoxy-1,4-benzoquinone + S-Adenosyl-L-homocysteine (R08774). Catalysed by demethylmenaquinone methyltransferase / 2-methoxy-6-polyprenyl-1,4-benzoquinol methylase: ubiE.

This pathway is Ubiquinone and other terpenoid-quinone biosynthesis - Ralstonia solanacearum PSI07.
KEGG pathway rsl00130
Class: Metabolism > Metabolism of cofactors and vitamins

Ubiquinone (UQ), also called coenzyme Q, and plastoquinone (PQ) are electron carriers in oxidative phosphorylation and photosynthesis, respectively. The quinoid nucleus of ubiquinone is derived from the shikimate pathway; 4-hydroxybenzoate is directly formed from chorismate in bacteria, while it can be formed from either chorismate or tyrosine in yeast. The following biosynthesis of terpenoid moiety involves reactions of prenylation, decarboxylation, and three hydroxylations alternating with three methylations. The order of these reactions are somewhat different between bacteria and yeast. Phylloquinone (vitamin K1), menaquinone (vitamin K2), and tocopherol (vitamin E) are fat-soluble vitamins. Phylloquinone is a compound present in all photosynthetic plants serving as a cofactor for photosystem I-mediated electron transport. Menaquinone is an obligatory component of the electron-transfer pathway in bacteria.

Modules complete in this genome
* Ubiquinone biosynthesis, O2-independent, prokaryotes, chorismate (+ polyprenyl-PP) => ubiquinol (M00989)
